One subsystem of AGORA2 Aeromonas media ARB13, a genome-scale metabolic model of Aeromonas media ARB13, version 2.01: 5 reactions and 7 genes.

- L-alanine + H+ + Pimeloyl-CoA ⇌ 8-Amino-7-oxononanoate + CO2 + CoA in the cytosol. 8-amino-7-oxononanoate synthase (EC 2.3.1.47), encoded by Aeromonas_media_ARB13__.RAST.CDS.2598.
- 8-Amino-7-oxononanoate + S-Adenosyl-L-methionine ⇌ S-Adenosyl-4-methylthio-2-oxobutanoate + 7,8-Diaminononanoate in the cytosol. adenosylmethionine-8-amino-7-oxononanoate transaminase (EC 2.6.1.62), encoded by Aeromonas_media_ARB13__.RAST.CDS.2600.
- ATP + CO2 + 7,8-Diaminononanoate → ADP + Dethiobiotin + 3 H+ + phosphate in the cytosol. dethiobiotin synthase (EC 6.3.3.3), encoded by Aeromonas_media_ARB13__.RAST.CDS.2596.
- S-Adenosyl-L-methionine + Dethiobiotin + Sulfur → Biotin + 5-Deoxyadenosine + H+ + L-methionine in the cytosol. Biotin synthase (EC 2.8.1.6), encoded by Aeromonas_media_ARB13__.RAST.CDS.2599.
- Holocarboxylase (biotin covalent bound to Lys residue of apoC) + ATP + Bicarbonate → ADP + Carboxybiotin-carboxyl-carrier protein + H+ + phosphate in the cytosol. biotin-carboxyl-carrier-protein:carbon-dioxide ligase (ADP-forming), encoded by Aeromonas_media_ARB13__.RAST.CDS.832 and Aeromonas_media_ARB13__.RAST.CDS.831 and unknown gene and Aeromonas_media_ARB13__.RAST.CDS.3574.

Subsystem: Biotin metabolism